Glycine, serine, alanine, and threonine metabolism in Aeromonas simiae CIP 107798
Subsystem of EMBL GEMs Aeromonas simiae CIP 107798, a genome-scale metabolic model of Aeromonas simiae CIP 107798. It holds 3 reactions and 3 genes.
The model file names no subsystems; reactions are grouped by the subsystem or pathway that their identifiers have in BiGG, VMH, KEGG or MetaCyc, so a group may be only a fragment of its pathway.

- L-2-Amino-3-oxobutanoate + CoA → Acetyl-CoA + Glycine in the cytosol. Glycine C acetyltransferase  irreversible (EC 2.3.1.37), encoded by WP_042048040.1.
- L-Allo-threonine → Acetaldehyde + Glycine in the cytosol. L-allo-Threonine Aldolase (EC 4.1.2.5), encoded by WP_042045645.1 or WP_042046643.1.
- L-Threonine → Acetaldehyde + Glycine in the cytosol. Threonine aldolase (EC 4.1.2.5), encoded by WP_042045645.1 or WP_042046643.1.